Pathway: Selenocompound metabolism - Saccharomyces eubayanus
KEGG pathway seub00450
Organism: Saccharomyces eubayanus (Eukaryotes > Fungi > Ascomycetes > Saccharomycetes)
Genes are placed on KEGG's reference pathway by orthology. The organism may not use every step.
Class: Metabolism > Metabolism of other amino acids

[Reactions]
* Selenate => Adenylyl selenate. ATP + Selenate <=> Diphosphate + Adenylyl selenate (R04929, EC 2.7.7.4). Catalysed by sulfate adenylyltransferase: DI49_3026.
* Se-Methyl-L-selenocysteine => Methaneselenol. Se-Methyl-L-selenocysteine + H2O <=> Pyruvate + Ammonia + Methaneselenol (R09366, EC 4.4.1.1). Catalysed by cystathionine gamma-lyase: DI49_0048.
* L-Selenocysteine => L-Selenocystathionine. O-Phosphorylhomoserine + L-Selenocysteine <=> L-Selenocystathionine + Orthophosphate (R04944, EC 2.5.1.48). Catalysed by cystathionine gamma-synthase: DI49_3138, DI49_3476, DI49_4007.
* L-Selenocystathionine => Selenohomocysteine. L-Selenocystathionine + H2O <=> Selenohomocysteine + Ammonia + Pyruvate (R04941, EC 4.4.1.13). Catalysed by cysteine-S-conjugate beta-lyase: DI49_1719, DI49_1794.
* Selenohomocysteine => L-Selenomethionine. Selenohomocysteine + 5-Methyltetrahydropteroyltri-L-glutamate <=> L-Selenomethionine + Tetrahydropteroyltri-L-glutamate (R09365, EC 2.1.1.14). Catalysed by 5-methyltetrahydropteroyltriglutamate--homocysteine methyltransferase: DI49_1497.
* L-Selenomethionine => Methaneselenol. L-Selenomethionine + H2O <=> Methaneselenol + Ammonia + 2-Oxobutanoate (R04770, EC 4.4.1.1). Catalysed by cystathionine gamma-lyase: DI49_0048.
* L-Selenomethionine => Selenomethionyl-tRNA(Met). ATP + L-Selenomethionine + tRNA(Met) <=> AMP + Diphosphate + Selenomethionyl-tRNA(Met) (R04773, EC 6.1.1.10). Catalysed by methionyl-tRNA synthetase: DI49_2136, DI49_2228.
* L-Selenocysteine => L-Selenocystathionine. O-Succinyl-L-homoserine + L-Selenocysteine <=> L-Selenocystathionine + Succinate (R04946, EC 2.5.1.48). Catalysed by cystathionine gamma-synthase: DI49_3138, DI49_3476, DI49_4007.
* Selenite => Hydrogen selenide. Hydrogen selenide + 3 NADP+ + 3 H2O <=> Selenite + 3 NADPH + 5 H+ (R03596, EC 1.8.1.9). Catalysed by thioredoxin reductase (NADPH): DI49_2511, DI49_0531.
* Methylselenic acid => Methaneselenol. 2 NADPH + 2 H+ + Methylselenic acid <=> 2 NADP+ + 2 H2O + Methaneselenol (R09372, EC 1.8.1.9). Catalysed by thioredoxin reductase (NADPH): DI49_2511, DI49_0531.
